Carbohydrate-active enzymes of one genome, by CAZy family (locus or protein name [GenBank protein]).
Glycoside Hydrolases (GH) in 15 proteins; GlycosylTransferases (GT) in 32 proteins; Carbohydrate Esterases (CE) in 2 proteins; Carbohydrate-Binding Modules (CBM) in 4 proteins

GH3 (1): D0C27_00840 [QCP80516.1]
GH23 (2): D0C27_08680 [QCP81957.1]; D0C27_17970 [QCP83657.1]
GH23+CBM50+CBM50 (1): D0C27_07240 [QCP81697.1]
GH24 (2): D0C27_11255 [QCP82425.1]; D0C27_09575 [QCP82123.1]
GH31 (1): D0C27_17570 [QCP84097.1]
GH73 (1): D0C27_16935 (FlgJ) [QCP83466.1]
GH88 (2): D0C27_10680 (fragment) [QCP82323.1]; D0C27_10685 (fragment) [QCP82324.1]
GH102 (1): D0C27_09360 [QCP82084.1]
GH103 (1): D0C27_00720 (MltB) [QCP80494.1]
GHnc (3): D0C27_03160 [QCP83920.1]; D0C27_06105 [QCP81490.1]; D0C27_02660 (MltG) [QCP80857.1]
GT1 (1): D0C27_10565 [QCP82301.1]
GT2 (7): D0C27_07565 [QCP81752.1]; D0C27_05885 [QCP81450.1]; D0C27_17795 [QCP83625.1]; D0C27_17350 [QCP83541.1]; D0C27_05890 [QCP81451.1]; D0C27_05410 [QCP81361.1]; D0C27_14880 [QCP83092.1]
GT4 (8): D0C27_07840 [QCP81802.1]; D0C27_14865 [QCP83089.1]; D0C27_07835 [QCP81801.1]; D0C27_05380 [QCP81356.1]; D0C27_05400 [QCP81359.1]; D0C27_14890 [QCP83094.1]; D0C27_04760 [QCP81246.1]; D0C27_14870 [QCP83090.1]
GT4+GT4 (1): D0C27_07830 [QCP81800.1]
GT9 (2): D0C27_11515 (WaaC) [QCP82472.1]; D0C27_14850 (fragment) [QCP83086.1]
GT19 (1): D0C27_02585 [QCP80842.1]
GT20 (1): D0C27_07130 [QCP81677.1]
GT28 (1): D0C27_17655 (MurG) [QCP83598.1]
GT30 (1): D0C27_11510 [QCP82471.1]
GT51 (3): D0C27_01665 (PbpC) [QCP80669.1]; D0C27_06730 (MtgA) [QCP81605.1]; D0C27_04320 [QCP81161.1]
GT104 (1): D0C27_15510 (EarP) [QCP84077.1]
GT119 (2): D0C27_17660 (FtsW) [QCP83599.1]; D0C27_06560 (RodA) [QCP81574.1]
GT121 (1): D0C27_05875 [QCP81448.1]
GTnc (2): D0C27_17320 [QCP83535.1]; D0C27_05900 [QCP81453.1]
CE4 (1): D0C27_01065 (PuuE) [QCP80560.1]
CE11 (1): D0C27_17625 [QCP83592.1]
CBM50 (3): D0C27_02120 [QCP80754.1]; D0C27_08170 (LysM) [QCP81861.1]; D0C27_13070 [QCP82759.1]

Name of this entry: Alcaligenes faecalis AU14.